A KEGG organism pathway
Organism: Sulfurimonas autotrophica (Prokaryotes > Bacteria > Campylobacterota > Sulfurimonas)
Derived from the reference map by orthology, which does not show that the pathway is active here.

Genes
Saut_0592: transcription-repair coupling factor [K03723; EC 5.6.2.4]
Saut_1063: Excinuclease ABC subunit A [K03701]
Saut_0551: Excinuclease ABC subunit B [K03702]
Saut_1791: Excinuclease ABC subunit C [K03703]
Saut_1459: UvrD/REP helicase [K03657; EC 5.6.2.4]
Saut_1771: UvrD/REP helicase [K03657; EC 5.6.2.4]
Saut_0884: DNA ligase, NAD-dependent [K01972; EC 6.5.1.2]

The pathway described above: Nucleotide excision repair - Sulfurimonas autotrophica
KEGG pathway sua03420
Class: Genetic Information Processing > Replication and repair
